EMBL GEMs Bellilinea caldifistulae GOMI 1: Citric Acid Cycle
Organism: Bellilinea caldifistulae GOMI 1
11 reactions and 12 genes.
The model file names no subsystems; reactions are grouped by the subsystem or pathway that their identifiers have in BiGG, VMH, KEGG or MetaCyc, so a group may be only a fragment of its pathway.

1. Oxoglutarate dehydrogenase (dihydrolipoamide S-succinyltransferase), EC 2.3.1.61
   CoA + S Succinyldihydrolipoamide -> Succinyl-CoA + Dihydrolipoamide  (cytosol)
   Genes: WP_061919327.1

2. Succinyl-CoA synthetase (ADP-forming), EC 6.2.1.5
   ATP + CoA + Succinate <-> ADP + Phosphate + Succinyl-CoA  (cytosol)
   Genes: WP_061917663.1 and WP_061917666.1

3. Fumarate reductase
   Fumarate + Menaquinol 8 -> Menaquinone 8 + Succinate  (cytosol)
   Genes: WP_061913338.1 and WP_061913340.1 and WP_061913342.1 and WP_082148904.1

4. Fumarate reductase, EC 1.3.99.1
   2-Demethylmenaquinol 8 + Fumarate -> 2-Demethylmenaquinone 8 + Succinate  (cytosol)
   Genes: WP_061913338.1 and WP_061913340.1 and WP_061913342.1 and WP_082148904.1

5. Malate dehydrogenase, EC 1.1.1.37
   L-Malate + NAD+ <-> H+ + NADH + Oxaloacetate  (cytosol)
   Genes: WP_061914493.1 or WP_061918080.1

6. Citrate synthase, EC 2.3.3.3
   Acetyl-CoA + H2O + Oxaloacetate -> Citrate + CoA + H+  (cytosol)
   Genes: WP_061916421.1

7. Aconitase, EC 4.2.1.3
   Citrate <-> Isocitrate  (cytosol)
   Genes: WP_061917099.1

8. Aconitase (half-reaction B, Isocitrate hydro-lyase), EC 4.2.1.3
   Cis-Aconitate + H2O <-> Isocitrate  (cytosol)
   Genes: WP_061917099.1

9. Isocitrate dehydrogenase (NADP), EC 1.1.1.42
   Isocitrate + NADP+ <-> 2-Oxoglutarate + CO2 + NADPH  (cytosol)
   Genes: WP_061918736.1

10. Aconitase (half-reaction A, Citrate hydro-lyase), EC 4.2.1.3
   Citrate <-> Cis-Aconitate + H2O  (cytosol)
   Genes: WP_061917099.1

11. Succinate dehydrogenase, EC 1.3.5.1
   FADH2 + Fumarate -> FAD + Succinate  (cytosol)
   Genes: WP_061913338.1 and WP_061913340.1 and WP_061913342.1 and WP_082148904.1